A KEGG organism pathway
Organism: Archaeoglobus sulfaticallidus (Prokaryotes > Archaea > Methanobacteriota > Archaeoglobus)
Derived from the reference map by orthology, which does not show that the pathway is active here.

[Reactions]
* CO2 + D-Ribulose 1,5-bisphosphate => 3-Phospho-D-glycerate. D-Ribulose 1,5-bisphosphate + CO2 + H2O <=> 2 3-Phospho-D-glycerate (R00024, EC 4.1.1.39). Catalysed by ribulose-bisphosphate carboxylase large chain: Asulf_01980.
* 3-Phospho-D-glycerate => 3-Phospho-D-glyceroyl phosphate. ATP + 3-Phospho-D-glycerate <=> ADP + 3-Phospho-D-glyceroyl phosphate (R01512, EC 2.7.2.3). Catalysed by phosphoglycerate kinase: Asulf_00902.
* 3-Phospho-D-glyceroyl phosphate => D-Glyceraldehyde 3-phosphate. D-Glyceraldehyde 3-phosphate + Orthophosphate + NAD+ <=> 3-Phospho-D-glyceroyl phosphate + NADH + H+ (R01061, EC 1.2.1.59). Catalysed by glyceraldehyde-3-phosphate dehydrogenase (NAD(P)+) (phosphorylating): Asulf_01633.
* 3-Phospho-D-glyceroyl phosphate => D-Glyceraldehyde 3-phosphate. D-Glyceraldehyde 3-phosphate + Orthophosphate + NADP+ <=> 3-Phospho-D-glyceroyl phosphate + NADPH + H+ (R01063, EC 1.2.1.59). Catalysed by glyceraldehyde-3-phosphate dehydrogenase (NAD(P)+) (phosphorylating): Asulf_01633.
* D-Glyceraldehyde 3-phosphate <=> Glycerone phosphate (R01015, EC 5.3.1.1). Catalysed by triosephosphate isomerase (TIM): Asulf_01088.
* D-Glyceraldehyde 3-phosphate + Glycerone phosphate => D-Fructose 1,6-bisphosphate. D-Fructose 1,6-bisphosphate <=> Glycerone phosphate + D-Glyceraldehyde 3-phosphate (R01068, EC 4.1.2.13). Catalysed by fructose-bisphosphate aldolase, class I: Asulf_00978.
* D-Erythrose 4-phosphate + Glycerone phosphate => Sedoheptulose 1,7-bisphosphate. Sedoheptulose 1,7-bisphosphate <=> Glycerone phosphate + D-Erythrose 4-phosphate (R01829, EC 4.1.2.13). Catalysed by fructose-bisphosphate aldolase, class I: Asulf_00978.
* D-Ribose 5-phosphate <=> D-Ribulose 5-phosphate (R01056, EC 5.3.1.6). Catalysed by ribose 5-phosphate isomerase A: Asulf_00540.
* Oxaloacetate => (S)-Malate. (S)-Malate + NAD+ <=> Oxaloacetate + NADH + H+ (R00342, EC 1.1.1.37). Catalysed by malate dehydrogenase: Asulf_00195.

The pathway described above: Carbon fixation in photosynthetic organisms - Archaeoglobus sulfaticallidus
KEGG pathway ast00710
Class: Metabolism > Energy metabolism
